EMBL GEMs Lysinibacillus massiliensis 4400831 CIP 108448 CCUG 49529: Cell Envelope Biosynthesis
Organism: Lysinibacillus massiliensis 4400831 CIP 108448 CCUG 49529
105 reactions and 40 genes.
The model file names no subsystems; reactions are grouped by the subsystem or pathway that their identifiers have in BiGG, VMH, KEGG or MetaCyc, so a group may be only a fragment of its pathway.

- Acetoacetyl-ACP + H+ + NADPH ⇌ (3R)-3-Hydroxyacyl-[acyl-carrier protein] + NADP+ in the cytosol. 3-oxoacyl-[acyl-carrier-protein] reductase (n-C4:0) (EC 1.1.1.100), encoded by WP_036177190.1 or WP_036177600.1 or WP_036179744.1.
- (3R)-3-Hydroxyacyl-[acyl-carrier protein] → But-2-enoyl-[acyl-carrier protein] + H2O in the cytosol. 3-hydroxyacyl-[acyl-carrier-protein] dehydratase (n-C4:0) (EC 4.2.1.58), no gene assigned.
- But-2-enoyl-[acyl-carrier protein] + H+ + NADH → Butyryl-ACP (n-C4:0ACP) + NAD+ in the cytosol. Enoyl-[acyl-carrier-protein] reductase (NADH) (n-C4:0) (EC 2.3.1.-), encoded by WP_036172019.1.
- Butyryl-ACP (n-C4:0ACP) + H+ + Malonyl-[acyl-carrier protein] → 3-Oxohexanoyl-[acyl-carrier protein] + Acyl carrier protein + CO2 in the cytosol. 3-oxoacyl-[acyl-carrier-protein] synthase (n-C6:0) (EC 2.3.1.86), encoded by WP_036177834.1.
- 3-Oxohexanoyl-[acyl-carrier protein] + H+ + NADPH ⇌ (R)-3-Hydroxyhexanoyl-[acyl-carrier protein] + NADP+ in the cytosol. 3-oxoacyl-[acyl-carrier-protein] reductase (n-C6:0) (EC 2.3.1.86), encoded by WP_036177190.1 or WP_036177600.1 or WP_036179744.1.
- (R)-3-Hydroxyhexanoyl-[acyl-carrier protein] → H2O + Trans-Hex-2-enoyl-[acyl-carrier protein] in the cytosol. 3-hydroxyacyl-[acyl-carrier-protein] dehydratase (n-C6:0) (EC 4.2.1.59), no gene assigned.
- H+ + NADH + Trans-Hex-2-enoyl-[acyl-carrier protein] → Hexanoyl-ACP (n-C6:0ACP) + NAD+ in the cytosol. Enoyl-[acyl-carrier-protein] reductase (NADH) (n-C6:0) (EC 2.3.1.-), encoded by WP_036172019.1.
- H+ + Hexanoyl-ACP (n-C6:0ACP) + Malonyl-[acyl-carrier protein] → 3-Oxooctanoyl-[acyl-carrier protein] + Acyl carrier protein + CO2 in the cytosol. 3-oxoacyl-[acyl-carrier-protein] synthase (n-C8:0) (EC 2.3.1.86), encoded by WP_036177834.1.
- 3-Oxooctanoyl-[acyl-carrier protein] + H+ + NADPH ⇌ (R)-3-Hydroxyoctanoyl-[acyl-carrier protein] + NADP+ in the cytosol. 3-oxoacyl-[acyl-carrier-protein] reductase (n-C8:0) (EC 2.3.1.86), encoded by WP_036177190.1 or WP_036177600.1 or WP_036179744.1.
- (R)-3-Hydroxyoctanoyl-[acyl-carrier protein] → H2O + Trans-Oct-2-enoyl-[acyl-carrier protein] in the cytosol. 3-hydroxyacyl-[acyl-carrier-protein] dehydratase (n-C8:0) (EC 4.2.1.59), no gene assigned.
- H+ + NADH + Trans-Oct-2-enoyl-[acyl-carrier protein] → NAD+ + Octanoyl-ACP (n-C8:0ACP) in the cytosol. Enoyl-[acyl-carrier-protein] reductase (NADH) (n-C8:0) (EC 2.3.1.-), encoded by WP_036172019.1.
- H+ + Malonyl-[acyl-carrier protein] + Octanoyl-ACP (n-C8:0ACP) → 3-Oxodecanoyl-[acyl-carrier protein] + Acyl carrier protein + CO2 in the cytosol. 3-oxoacyl-[acyl-carrier-protein] synthase (n-C10:0) (EC 2.3.1.86), encoded by WP_036177834.1.
- 3-Oxodecanoyl-[acyl-carrier protein] + H+ + NADPH ⇌ (R)-3-Hydroxydecanoyl-[acyl-carrier protein] + NADP+ in the cytosol. 3-oxoacyl-[acyl-carrier-protein] reductase (n-C10:0) (EC 2.3.1.86), encoded by WP_036177190.1 or WP_036177600.1 or WP_036179744.1.
- (R)-3-Hydroxydecanoyl-[acyl-carrier protein] → H2O + Trans-Dec-2-enoyl-[acyl-carrier protein] in the cytosol. 3-hydroxyacyl-[acyl-carrier-protein] dehydratase (n-C10:0) (EC 4.2.1.59), no gene assigned.
- H+ + NADH + Trans-Dec-2-enoyl-[acyl-carrier protein] → Decanoyl-ACP (n-C10:0ACP) + NAD+ in the cytosol. Enoyl-[acyl-carrier-protein] reductase (NADH) (n-C10:0) (EC 2.3.1.-), encoded by WP_036172019.1.
- Decanoyl-ACP (n-C10:0ACP) + H+ + Malonyl-[acyl-carrier protein] → 3-Oxododecanoyl-[acyl-carrier protein] + Acyl carrier protein + CO2 in the cytosol. 3-oxoacyl-[acyl-carrier-protein] synthase (n-C12:0) (EC 2.3.1.86), encoded by WP_036177834.1.
- 3-Oxododecanoyl-[acyl-carrier protein] + H+ + NADPH ⇌ (R)-3-Hydroxydodecanoyl-[acyl-carrier protein] + NADP+ in the cytosol. 3-oxoacyl-[acyl-carrier-protein] reductase (n-C12:0) (EC 2.3.1.86), encoded by WP_036177190.1 or WP_036177600.1 or WP_036179744.1.
- (R)-3-Hydroxydodecanoyl-[acyl-carrier protein] → H2O + Trans-Dodec-2-enoyl-[acyl-carrier protein] in the cytosol. 3-hydroxyacyl-[acyl-carrier-protein] dehydratase (n-C12:0) (EC 4.2.1.59), no gene assigned.
- H+ + NADH + Trans-Dodec-2-enoyl-[acyl-carrier protein] → Dodecanoyl-ACP (n-C12:0ACP) + NAD+ in the cytosol. Enoyl-[acyl-carrier-protein] reductase (NADH) (n-C12:0) (EC 2.3.1.-), encoded by WP_036172019.1.
- Dodecanoyl-ACP (n-C12:0ACP) + H+ + Malonyl-[acyl-carrier protein] → 3-Oxotetradecanoyl-[acyl-carrier protein] + Acyl carrier protein + CO2 in the cytosol. 3-oxoacyl-[acyl-carrier-protein] synthase (n-C14:0) (EC 2.3.1.86), encoded by WP_036177834.1.
- 3-Oxotetradecanoyl-[acyl-carrier protein] + H+ + NADPH ⇌ (R)-3-Hydroxytetradecanoyl-[acyl-carrier protein] + NADP+ in the cytosol. 3-oxoacyl-[acyl-carrier-protein] reductase (n-C14:0) (EC 2.3.1.86), encoded by WP_036177190.1 or WP_036177600.1 or WP_036179744.1.
- (R)-3-Hydroxytetradecanoyl-[acyl-carrier protein] → H2O + Trans-Tetradec-2-enoyl-[acyl-carrier protein] in the cytosol. 3-hydroxyacyl-[acyl-carrier-protein] dehydratase (n-C14:0) (EC 4.2.1.59), no gene assigned.
- H+ + NADH + Trans-Tetradec-2-enoyl-[acyl-carrier protein] → Myristoyl-ACP (n-C14:0ACP) + NAD+ in the cytosol. Enoyl-[acyl-carrier-protein] reductase (NADH) (n-C14:0) (EC 2.3.1.-), encoded by WP_036172019.1.
- H+ + Malonyl-[acyl-carrier protein] + Myristoyl-ACP (n-C14:0ACP) → 3-Oxohexadecanoyl-[acyl-carrier protein] + Acyl carrier protein + CO2 in the cytosol. 3-oxoacyl-[acyl-carrier-protein] synthase (n-C16:0) (EC 2.3.1.86), encoded by WP_036177834.1.
- 3-Oxohexadecanoyl-[acyl-carrier protein] + H+ + NADPH ⇌ R-3-hydroxypalmitoyl-[acyl-carrier protein] + NADP+ in the cytosol. 3-oxoacyl-[acyl-carrier-protein] reductase (n-C16:0) (EC 2.3.1.86), encoded by WP_036177190.1 or WP_036177600.1 or WP_036179744.1.
- R-3-hydroxypalmitoyl-[acyl-carrier protein] → H2O + Trans-Hexadec-2-enoyl-[acyl-carrier protein] in the cytosol. 3-hydroxyacyl-[acyl-carrier-protein] dehydratase (n-C16:0) (EC 4.2.1.59), no gene assigned.
- H+ + NADH + Trans-Hexadec-2-enoyl-[acyl-carrier protein] → NAD+ + Palmitoyl-ACP (n-C16:0ACP) in the cytosol. Enoyl-[acyl-carrier-protein] reductase (NADH) (n-C16:0) (EC 1.3.1.9), encoded by WP_036172019.1.
- H+ + Malonyl-[acyl-carrier protein] + Palmitoyl-ACP (n-C16:0ACP) → 3-Oxooctadecanoyl-[acyl-carrier protein] + Acyl carrier protein + CO2 in the cytosol. 3-oxoacyl-[acyl-carrier-protein] synthase (n-C18:0) (EC 2.3.1.41), encoded by WP_036177834.1.
- 3-Oxooctadecanoyl-[acyl-carrier protein] + H+ + NADPH ⇌ (R)-3-Hydroxyoctadecanoyl-[acyl-carrier protein] + NADP+ in the cytosol. 3-oxoacyl-[acyl-carrier-protein] reductase (n-C18:0) (EC 1.1.1.100), encoded by WP_036177190.1 or WP_036177600.1 or WP_036179744.1.
- (R)-3-Hydroxyoctadecanoyl-[acyl-carrier protein] → H2O + Trans-octadec-2-enoyl-[acyl-carrier protein] in the cytosol. 3-hydroxyacyl-[acyl-carrier-protein] dehydratase (n-C18:0) (EC 4.2.1.61), no gene assigned.
- H+ + NADH + Trans-octadec-2-enoyl-[acyl-carrier protein] → NAD+ + Octadecanoyl-ACP (n-C18:0ACP) in the cytosol. Enoyl-[acyl-carrier-protein] reductase (NADH) (n-C18:0) (EC 1.3.1.9), encoded by WP_036172019.1.
- Acyl carrier protein + ATP + Tetradecanoate (n-C14:0) → AMP + Myristoyl-ACP (n-C14:0ACP) + Diphosphate in the cytosol. Acyl-[acyl-carrier-protein] synthetase (n-C14:0) (EC 6.2.1.20), no gene assigned.
- Acyl carrier protein + ATP + Hexadecanoate (n-C16:0) → AMP + Palmitoyl-ACP (n-C16:0ACP) + Diphosphate in the cytosol. Acyl-[acyl-carrier-protein] synthetase  (n-C16:0) (EC 6.2.1.20), no gene assigned.
- Acyl carrier protein + ATP + Hexadecenoate (n-C16:1) → AMP + Cis-hexadec-9-enoyl-[acyl-carrier protein] (n-C16:1) + Diphosphate in the cytosol. Acyl-[acyl-carrier-protein] synthetase  (n-C16:1), no gene assigned.
- H+ + Cis-hexadec-9-enoyl-[acyl-carrier protein] (n-C16:1) + Malonyl-[acyl-carrier protein] → 3-oxo-cis-vacc-11-enoyl-[acyl-carrier protein] + Acyl carrier protein + CO2 in the cytosol. 3-oxoacyl-[acyl-carrier-protein] synthase (n-C18:1) (EC 2.3.1.179), encoded by WP_036177834.1.
- 3-oxo-cis-vacc-11-enoyl-[acyl-carrier protein] + H+ + NADPH → (R)-3-hydroxy-cis-vacc-11-enoyl-[acyl-carrier protein] + NADP+ in the cytosol. 3-oxoacyl-[acyl-carrier-protein] reductase (n-C18:1) (EC 1.1.1.100), encoded by WP_036177190.1 or WP_036177600.1 or WP_036179744.1.
- (R)-3-hydroxy-cis-vacc-11-enoyl-[acyl-carrier protein] → H2O + Trans-3-cis-11-vacceoyl-[acyl-carrier protein] in the cytosol. 3-hydroxyacyl-[acyl-carrier-protein] dehydratase (n-C18:1) (EC 4.2.1.61), no gene assigned.
- H+ + NADH + Trans-3-cis-11-vacceoyl-[acyl-carrier protein] → NAD+ + Cis-octadec-11-enoyl-[acyl-carrier protein] (n-C18:1) in the cytosol. Enoyl-[acyl-carrier-protein] reductase (NADH) (n-C18:1) (EC 1.3.1.9), encoded by WP_036172019.1.
- Acyl carrier protein + ATP + Dodecanoate (n-C12:0) → AMP + Dodecanoyl-ACP (n-C12:0ACP) + Diphosphate in the cytosol. Acyl-[acyl-carrier-protein] synthetase  (n-C12:0) (EC 6.2.1.), no gene assigned.
- Trans-Dec-2-enoyl-[acyl-carrier protein] ⇌ Cis-dec-3-enoyl-[acyl-carrier protein] (n-C10:1) in the cytosol. Trans-2-decenoyl-ACP isomerase, no gene assigned.
- Cis-dec-3-enoyl-[acyl-carrier protein] (n-C10:1) + H+ + Malonyl-[acyl-carrier protein] → 3-oxo-cis-dodec-5-enoyl-[acyl-carrier protein] + Acyl carrier protein + CO2 in the cytosol. 3-oxoacyl-[acyl-carrier-protein] synthase (n-C12:1) (EC 2.3.1.41), encoded by WP_036177834.1.
- 3-oxo-cis-dodec-5-enoyl-[acyl-carrier protein] + H+ + NADPH → (R)-3-hydroxy-cis-dodec-5-enoyl-[acyl-carrier protein] + NADP+ in the cytosol. 3-oxoacyl-[acyl-carrier-protein] reductase (n-C12:1) (EC 1.1.1.100), encoded by WP_036177190.1 or WP_036177600.1 or WP_036179744.1.
- (R)-3-hydroxy-cis-dodec-5-enoyl-[acyl-carrier protein] → H2O + Trans-3-cis-5-dodecenoyl-[acyl-carrier protein] in the cytosol. 3-hydroxyacyl-[acyl-carrier-protein] dehydratase (n-C12:1) (EC 4.2.1.61), no gene assigned.
- H+ + NADH + Trans-3-cis-5-dodecenoyl-[acyl-carrier protein] → Cis-dodec-5-enoyl-[acyl-carrier protein] (n-C12:1) + NAD+ in the cytosol. Enoyl-[acyl-carrier-protein] reductase (NADH) (n-C12:1) (EC 1.3.1.9), encoded by WP_036172019.1.
- Cis-dodec-5-enoyl-[acyl-carrier protein] (n-C12:1) + H+ + Malonyl-[acyl-carrier protein] → 3-oxo-cis-myristol-7-eoyl-[acyl-carrier protein] + Acyl carrier protein + CO2 in the cytosol. 3-oxoacyl-[acyl-carrier-protein] synthase (n-C14:1) (EC 2.3.1.41), encoded by WP_036177834.1.
- 3-oxo-cis-myristol-7-eoyl-[acyl-carrier protein] + H+ + NADPH → (R)-3-hydroxy-cis-myristol-7-eoyl-[acyl-carrier protein] + NADP+ in the cytosol. 3-oxoacyl-[acyl-carrier-protein] reductase (n-C14:1) (EC 1.1.1.100), encoded by WP_036177190.1 or WP_036177600.1 or WP_036179744.1.
- (R)-3-hydroxy-cis-myristol-7-eoyl-[acyl-carrier protein] → H2O + Trans-3-cis-7-myristoleoyl-[acyl-carrier protein] in the cytosol. 3-hydroxyacyl-[acyl-carrier-protein] dehydratase (n-C14:1) (EC 4.2.1.61), no gene assigned.
- H+ + NADH + Trans-3-cis-7-myristoleoyl-[acyl-carrier protein] → NAD+ + Cis-tetradec-7-enoyl-[acyl-carrier protein] (n-C14:1) in the cytosol. Enoyl-[acyl-carrier-protein] reductase (NADH) (n-C14:1) (EC 1.3.1.9), encoded by WP_036172019.1.
- H+ + Malonyl-[acyl-carrier protein] + Cis-tetradec-7-enoyl-[acyl-carrier protein] (n-C14:1) → 3-oxo-cis-palm-9-eoyl-[acyl-carrier protein] + Acyl carrier protein + CO2 in the cytosol. 3-oxoacyl-[acyl-carrier-protein] synthase (n-C16:1) (EC 2.3.1.41), encoded by WP_036177834.1.
- 3-oxo-cis-palm-9-eoyl-[acyl-carrier protein] + H+ + NADPH → (R)-3-hydroxy-cis-palm-9-eoyl-[acyl-carrier protein] + NADP+ in the cytosol. 3-oxoacyl-[acyl-carrier-protein] reductase (n-C16:1) (EC 1.1.1.100), encoded by WP_036177190.1 or WP_036177600.1 or WP_036179744.1.
- (R)-3-hydroxy-cis-palm-9-eoyl-[acyl-carrier protein] → H2O + Trans-3-cis-9-palmitoleoyl-[acyl-carrier protein] in the cytosol. 3-hydroxyacyl-[acyl-carrier-protein] dehydratase (n-C16:1) (EC 4.2.1.61), no gene assigned.
- H+ + NADH + Trans-3-cis-9-palmitoleoyl-[acyl-carrier protein] → Cis-hexadec-9-enoyl-[acyl-carrier protein] (n-C16:1) + NAD+ in the cytosol. Enoyl-[acyl-carrier-protein] reductase (NADH) (n-C16:1) (EC 1.3.1.9), encoded by WP_036172019.1.
- 2 D-Alanine + ATP ⇌ ADP + D-Alanyl-D-alanine + H+ + Phosphate in the cytosol. D-alanine-D-alanine ligase (reversible) (EC 6.3.2.4), encoded by WP_036172846.1.
- D-Alanyl-D-alanine + ATP + UDP-N-acetylmuramoyl-L-alanyl-D-gamma-glutamyl-meso-2,6-diaminopimelate → ADP + H+ + Phosphate + UDP-N-acetylmuramoyl-L-alanyl-D-glutamyl-meso-2,6-diaminopimeloyl-D-alanyl-D-alanine in the cytosol. UDP-N-acetylmuramoyl-L-alanyl-D-glutamyl-meso-2,6-diaminopimeloyl-D-alanyl-D-alanine synthetase (EC 6.3.2.10), encoded by WP_036172849.1.
- Undecaprenyl phosphate + UDP-N-acetylmuramoyl-L-alanyl-D-glutamyl-meso-2,6-diaminopimeloyl-D-alanyl-D-alanine → Undecaprenyl-diphospho-N-acetylmuramoyl-L-alanyl-D-glutamyl-meso-2,6-diaminopimeloyl-D-alanyl-D-alanine + UMP in the cytosol. Phospho-N-acetylmuramoyl-pentapeptide-transferase (meso-2,6-diaminopimelate) (EC 2.7.8.13), encoded by WP_036171886.1.
- UDP-N-acetyl-D-glucosamine + Undecaprenyl-diphospho-N-acetylmuramoyl-L-alanyl-D-glutamyl-meso-2,6-diaminopimeloyl-D-alanyl-D-alanine → H+ + Undecaprenyl-diphospho-N-acetylmuramoyl-(N-acetylglucosamine)-L-ala-D-glu-meso-2,6-diaminopimeloyl-D-ala-D-ala + UDP in the cytosol. UDP-N-acetylglucosamine-N-acetylmuramyl-(pentapeptide)pyrophosphoryl-undecaprenol N-acetylglucosamine transferase (EC 2.4.1.227), encoded by WP_036178848.1.
- Undecaprenyl-diphospho-N-acetylmuramoyl-(N-acetylglucosamine)-L-ala-D-glu-meso-2,6-diaminopimeloyl-D-ala-D-ala [cytosol] ⇌ Undecaprenyl-diphospho-N-acetylmuramoyl-(N-acetylglucosamine)-L-ala-D-glu-meso-2,6-diaminopimeloyl-D-ala-D-ala [extracellular space]. PBP substrate translocator, encoded by WP_036172154.1.
- Two linked disacharide pentapeptide murein units (uncrosslinked, middle of chain) + Undecaprenyl-diphospho-N-acetylmuramoyl-(N-acetylglucosamine)-L-ala-D-glu-meso-2,6-diaminopimeloyl-D-ala-D-ala → H+ + Three linked disacharide pentapeptide murein units (uncrosslinked, middle of chain) + Undecaprenyl diphosphate in the extracellular space. Murein polymerizing transglycosylase 2 (three linked units), encoded by WP_052126093.1.
- Three linked disacharide pentapeptide murein units (uncrosslinked, middle of chain) → 2 D-Alanine + Three disacharide linked murein units (pentapeptide crosslinked tetrapeptide (A2pm->D-ala) tetrapeptide corsslinked tetrapeptide (A2pm->D-ala)) (middle of chain) in the extracellular space. Murein crosslinking transpeptidase 1A:(A2pm->D-ala) (periplasm), encoded by WP_052126093.1.
- H2O + Three disacharide linked murein units (pentapeptide crosslinked tetrapeptide (A2pm->D-ala) tetrapeptide corsslinked tetrapeptide (A2pm->D-ala)) (middle of chain) → D-Alanine + Three disacharide linked murein units (tetrapeptide crosslinked tetrapeptide (A2pm->D-ala) & tetrapeptide corsslinked tetrapeptide (A2pm->D-ala)) (middle of chain) in the extracellular space. Murein D,D-carboxypeptidase (murein5px4px4p) (periplasm) (EC 3.4.16.4), encoded by WP_036177023.1 or WP_036178583.1.
- 2 Undecaprenyl-diphospho-N-acetylmuramoyl-(N-acetylglucosamine)-L-ala-D-glu-meso-2,6-diaminopimeloyl-D-ala-D-ala → 2 H+ + Two linked disacharide pentapeptide murein units (uncrosslinked, middle of chain) + 2 Undecaprenyl diphosphate in the extracellular space. Murein polymerizing transglycosylase, encoded by WP_052126093.1.
- Two linked disacharide pentapeptide murein units (uncrosslinked, middle of chain) → D-Alanine + Two disacharide linked murein units, pentapeptide crosslinked tetrapeptide (A2pm->D-ala) (middle of chain) in the extracellular space. Murein crosslinking transpeptidase 1A:(A2pm->D-ala) (periplasm), encoded by WP_052126093.1.
- H2O + Two disacharide linked murein units, pentapeptide crosslinked tetrapeptide (A2pm->D-ala) (middle of chain) → D-Alanine + Two disacharide linked murein units, tetrapeptide corsslinked tetrapeptide (A2pm->D-ala) (middle of chain) in the extracellular space. Murein D,D-carboxypeptidase (murein5px4p) (periplasm) (EC 3.4.16.4), encoded by WP_036177023.1 or WP_036178583.1.
- Two linked disacharide pentapeptide murein units (uncrosslinked, middle of chain) → D-Alanyl-D-alanine + Two disacharide linked murein units, pentapeptide corsslinked tripeptide (A2pm->A2pm) (middle of chain) in the extracellular space. Murein crosslinking transpeptidase 1B:(A2pm->A2pm) (periplasm), encoded by WP_052126093.1.
- H2O + Two linked disacharide pentapeptide murein units (uncrosslinked, middle of chain) → D-Alanine + Two linked disacharide pentapeptide and tetrapeptide murein units (uncrosslinked, middle of chain) in the extracellular space. Murein D,D-carboxypeptidase (murein5p5p) (periplasm) (EC 3.4.16.4), encoded by WP_036177023.1 or WP_036178583.1.
- H2O + Two linked disacharide pentapeptide and tetrapeptide murein units (uncrosslinked, middle of chain) → D-Alanine + Two linked disacharide tetrapeptide murein units (uncrosslinked, middle of chain) in the extracellular space. Murein D,D-carboxypeptidase (murein5p4p) (periplasm) (EC 3.4.16.4), encoded by WP_036177023.1 or WP_036178583.1.
- ATP [cytosol] + CoA [cytosol] + Decanoate (n-C10:0) [periplasm] + H+ [periplasm] → AMP [cytosol] + Decanoyl-CoA (n-C10:0CoA) [cytosol] + H+ [cytosol] + Diphosphate [cytosol]. Fatty-acid-CoA ligase (decanoate transport via vectoral Co-A coupling), encoded by WP_036173578.1 or WP_036174012.1 or WP_036175879.1 or WP_036177487.1.
- ATP [cytosol] + CoA [cytosol] + Dodecanoate (n-C12:0) [periplasm] + H+ [periplasm] → AMP [cytosol] + Dodecanoyl-CoA (n-C12:0CoA) [cytosol] + H+ [cytosol] + Diphosphate [cytosol]. Fatty-acid-CoA ligase (dodecanoate transport via vectoral Co-A coupling), encoded by WP_036173578.1 or WP_036174012.1 or WP_036175879.1 or WP_036177487.1.
- ATP [cytosol] + CoA [cytosol] + H+ [periplasm] + Tetradecanoate (n-C14:0) [periplasm] → AMP [cytosol] + H+ [cytosol] + Diphosphate [cytosol] + Tetradecanoyl-CoA (n-C14:0CoA) [cytosol]. Fatty-acid-CoA ligase (tetradecanoate transport via vectoral Co-A coupling), encoded by WP_036173578.1 or WP_036174012.1 or WP_036175879.1 or WP_036177487.1.
- H2O + Tetradecanoyl-CoA (n-C14:0CoA) → CoA + H+ + Tetradecanoate (n-C14:0) in the cytosol. Fatty-acid-CoA thioesterase (tetradecanoate) (EC 3.1.2.2), encoded by WP_036172365.1.
- ATP [cytosol] + CoA [cytosol] + H+ [periplasm] + Tetradecenoate (n-C14:1) [periplasm] → AMP [cytosol] + H+ [cytosol] + Diphosphate [cytosol] + Tetradecenoyl-CoA (n-C14:1CoA) [cytosol]. Fatty-acid-CoA ligase (tetradecenoate transport via vectoral Co-A coupling), encoded by WP_036173578.1 or WP_036174012.1 or WP_036175879.1 or WP_036177487.1.
- H2O + Tetradecenoyl-CoA (n-C14:1CoA) → CoA + H+ + Tetradecenoate (n-C14:1) in the cytosol. Fatty-acid-CoA thioesterase (tetradecenoate), no gene assigned.
- ATP [cytosol] + CoA [cytosol] + H+ [periplasm] + Hexadecanoate (n-C16:0) [periplasm] → AMP [cytosol] + H+ [cytosol] + Palmitoyl-CoA (n-C16:0CoA) [cytosol] + Diphosphate [cytosol]. Fatty-acid-CoA ligase (hexadecanoate transport via vectoral Co-A coupling), encoded by WP_036173578.1 or WP_036174012.1 or WP_036175879.1 or WP_036177487.1.
- H2O + Palmitoyl-CoA (n-C16:0CoA) → CoA + H+ + Hexadecanoate (n-C16:0) in the cytosol. Fatty-acid-CoA thioesterase (hexadecanoate) (EC 3.1.2.22), encoded by WP_036172365.1.
- ATP [cytosol] + CoA [cytosol] + H+ [periplasm] + Hexadecenoate (n-C16:1) [periplasm] → AMP [cytosol] + H+ [cytosol] + Hexadecenoyl-CoA (n-C16:1CoA) [cytosol] + Diphosphate [cytosol]. Fatty-acid-CoA ligase (hexadecenoate transport via vectoral Co-A coupling), encoded by WP_036173578.1 or WP_036174012.1 or WP_036175879.1 or WP_036177487.1.
- H2O + Hexadecenoyl-CoA (n-C16:1CoA) → CoA + H+ + Hexadecenoate (n-C16:1) in the cytosol. Fatty-acid-CoA thioesterase (hexadecenoate), encoded by WP_036172365.1.
- ATP [cytosol] + CoA [cytosol] + H+ [periplasm] + Octadecanoate (n-C18:0) [periplasm] → AMP [cytosol] + H+ [cytosol] + Diphosphate [cytosol] + Stearoyl-CoA (n-C18:0CoA) [cytosol]. Fatty-acid-CoA ligase (octadecanoate transport via vectoral Co-A coupling), encoded by WP_036173578.1 or WP_036174012.1 or WP_036175879.1 or WP_036177487.1.
- ATP [cytosol] + CoA [cytosol] + H+ [periplasm] + Octadecenoate (n-C18:1) [periplasm] → AMP [cytosol] + H+ [cytosol] + Octadecenoyl-CoA (n-C18:1CoA) [cytosol] + Diphosphate [cytosol]. Fatty-acid-CoA ligase (octadecenoate transport via vectoral Co-A coupling), encoded by WP_036173578.1 or WP_036174012.1 or WP_036175879.1 or WP_036177487.1.
- ATP [cytosol] + CoA [cytosol] + H+ [periplasm] + Hexanoate (n-C6:0) [periplasm] → AMP [cytosol] + H+ [cytosol] + Hexanoyl-CoA (n-C6:0CoA) [cytosol] + Diphosphate [cytosol]. Fatty-acid-CoA ligase (hexanoate transport via vectoral Co-A coupling), encoded by WP_036173578.1 or WP_036174012.1 or WP_036175879.1 or WP_036177487.1.
- ATP [cytosol] + CoA [cytosol] + H+ [periplasm] + Octanoate (n-C8:0) [periplasm] → AMP [cytosol] + H+ [cytosol] + Octanoyl-CoA (n-C8:0CoA) [cytosol] + Diphosphate [cytosol]. Fatty-acid-CoA ligase (octanoate transport via vectoral Co-A coupling), encoded by WP_036173578.1 or WP_036174012.1 or WP_036175879.1 or WP_036177487.1.
- Acetyl-CoA + D-Glucosamine 1-phosphate → N-Acetyl-D-glucosamine 1-phosphate + CoA + H+ in the cytosol. Glucosamine-1-phosphate N-acetyltransferase (EC 2.3.1.157), encoded by WP_036180580.1.
- N-Acetyl-D-glucosamine 1-phosphate + H+ + UTP → Diphosphate + UDP-N-acetyl-D-glucosamine in the cytosol. UDP-N-acetylglucosamine diphosphorylase (EC 2.7.7.23), encoded by WP_036180580.1.
- Phosphoenolpyruvate + UDP-N-acetyl-D-glucosamine → Phosphate + UDP-N-acetyl-3-O-(1-carboxyvinyl)-D-glucosamine in the cytosol. UDP-N-acetylglucosamine 1-carboxyvinyltransferase (EC 2.5.1.7), encoded by WP_036171248.1 or WP_036171314.1.
- H+ + NADPH + UDP-N-acetyl-3-O-(1-carboxyvinyl)-D-glucosamine → NADP+ + UDP-N-acetylmuramate in the cytosol. UDP-N-acetylenolpyruvoylglucosamine reductase (EC 1.3.1.98), encoded by WP_036172790.1.
- L-Alanine + ATP + UDP-N-acetylmuramate → ADP + H+ + Phosphate + UDP-N-acetylmuramoyl-L-alanine in the cytosol. UDP-N-acetylmuramoyl-L-alanine synthetase (EC 6.3.2.8), encoded by WP_036174743.1.
- ATP + D-Glutamate + UDP-N-acetylmuramoyl-L-alanine → ADP + H+ + Phosphate + UDP-N-acetylmuramoyl-L-alanyl-D-glutamate in the cytosol. UDP-N-acetylmuramoyl-L-alanyl-D-glutamate synthetase (EC 6.3.2.9), encoded by WP_036171883.1.
- Meso-2,6-Diaminoheptanedioate + ATP + UDP-N-acetylmuramoyl-L-alanyl-D-glutamate → ADP + H+ + Phosphate + UDP-N-acetylmuramoyl-L-alanyl-D-gamma-glutamyl-meso-2,6-diaminopimelate in the cytosol. UDP-N-acetylmuramoyl-L-alanyl-D-glutamyl-meso-2,6-diaminopimelate synthetase (EC 6.3.2.13), encoded by WP_036171943.1 or WP_036178730.1.
- CTP + D-Glucose 1-phosphate + H+ ⇌ Diphosphate + CDP-glucose in the cytosol. Alpha-D-glucose cytidylyltransferase (EC 2.7.7.33), no gene assigned.
- CDP-glucose → H2O + CDP-4-dehydro-6-deoxy-D-glucose in the cytosol. CDP glucose 4 6 dehydratase (EC 4.2.1.45), no gene assigned.
- H+ + NADH + CDP-4-dehydro-6-deoxy-D-glucose → H2O + NAD+ + CDP-4-dehydro-3-6-dideoxy-D-glucose in the cytosol. CDP 4 dehydro 6 deoxyglucose reductase, no gene assigned.
- H+ + NADH + CDP-4-dehydro-3-6-dideoxy-D-glucose → NAD+ + CDP-abequose in the cytosol. CDP abequose synthase, no gene assigned.
- DTTP + D-Glucose 1-phosphate + H+ → DTDPglucose + Diphosphate in the cytosol. Glucose-1-phosphate thymidylyltransferase (EC 2.7.7.24), encoded by WP_036177840.1 or WP_036177851.1.
- DTDPglucose → DTDP-4-dehydro-6-deoxy-D-glucose + H2O in the cytosol. DTDPglucose 4,6-dehydratase (EC 4.2.1.46), encoded by WP_036177801.1 or WP_036177838.1 or WP_036177850.1.
- DTDP-4-dehydro-6-deoxy-D-glucose → DTDP-4-dehydro-6-deoxy-L-mannose in the cytosol. DTDP-4-dehydrorhamnose 3,5-epimerase (EC 5.1.3.13), no gene assigned.
- DTDP-4-dehydro-6-deoxy-L-mannose + H+ + NADPH → DTDP-L-rhamnose + NADP+ in the cytosol. DTDP-4-dehydrorhamnose reductase (EC 1.1.1.133), no gene assigned.
- D-Glucose 1-phosphate + H+ + UTP → Diphosphate + UDPglucose in the cytosol. UTP-glucose-1-phosphate uridylyltransferase (irreversible) (EC 2.7.7.9), encoded by WP_036180319.1.
- H2O + 2 NAD+ + UDPglucose → 3 H+ + 2 NADH + UDP-D-glucuronate in the cytosol. UDPglucose 6-dehydrogenase (EC 1.1.1.22), encoded by WP_036174422.1.
- D-Fructose 6-phosphate + L-Glutamine → D-Glucosamine 6-phosphate + L-Glutamate in the cytosol. Glutamine-fructose-6-phosphate transaminase (EC 2.6.1.16), encoded by WP_036178382.1 or WP_036180474.1.
- D-Glucosamine 1-phosphate ⇌ D-Glucosamine 6-phosphate in the cytosol. Phosphoglucosamine mutase (EC 5.4.2.10), encoded by WP_036178385.1.
- D-Glutamate ⇌ L-Glutamate in the cytosol. Glutamate racemase (EC 5.1.1.3), encoded by WP_036173757.1.
- GDP + H+ + D-Mannose 1-phosphate → GDP-D-mannose + Phosphate in the cytosol. Mannose-1-phosphate guanylyltransferase (GDP) (EC 2.7.7.22), encoded by WP_036177816.1.
- H2O + Two linked disacharide pentapeptide and tripeptide murein units (uncrosslinked, middle of chain) → D-Alanine + Two linked disacharide tetrapeptide and tripeptide murein units (uncrosslinked, middle of chain) in the extracellular space. Murein D,D-carboxypeptidase (murein5p3p) (periplasm) (EC 3.4.16.4), encoded by WP_036177023.1 or WP_036178583.1.
- H2O + 1D-myo-Inositol 1-phosphate → Myo-Inositol + Phosphate in the cytosol. Myo-inositol 1-phosphatase (EC 3.1.3.25), encoded by WP_036172010.1.
- Acetyl-CoA + Undecaprenyl diphosphate galactose-rhamnose-mannose-abequose → CoA + Undecaprenyl diphosphate galactose-rhamnose-mannose-abequose-acetyl in the cytosol. O-antigen Acetyl-Transferase, no gene assigned.
- H2O + Undecaprenyl diphosphate → H+ + Phosphate + Undecaprenyl phosphate in the cytosol. Undecaprenyl-diphosphatase, encoded by WP_036178087.1.

Genes: WP_036177190.1, WP_036177600.1, WP_036179744.1, WP_036177834.1, WP_036172846.1, WP_036172019.1, WP_036172365.1, WP_036173578.1, WP_036174012.1, WP_036175879.1, WP_036177487.1, WP_036180580.1, WP_036177840.1, WP_036177851.1, WP_036180319.1, WP_036178382.1, WP_036180474.1, WP_036173757.1, WP_036177816.1, WP_052126093.1, WP_036177023.1, WP_036178583.1, WP_036172010.1, WP_036171886.1, WP_036178385.1, WP_036177801.1, WP_036177838.1, WP_036177850.1, WP_036171943.1, WP_036178730.1, WP_036172154.1, WP_036171248.1, WP_036171314.1, WP_036178848.1, WP_036171883.1, WP_036174743.1, WP_036172790.1, WP_036178087.1, WP_036174422.1, WP_036172849.1